KDO(2)-lipid A biosynthesis in Terrihabitans soli

Class: Glycolipid biosynthesis. Proteins placed by automatic annotation (unreviewed entries).

Other members. Genes: acpP (IZ6_15820, A0A6S6QSD2)
